Organism: Bifidobacterium actinocoloniiforme DSM 22766. Proteins placed by automatic annotation (unreviewed entries).

Sub-pathway: D-glyceraldehyde 3-phosphate and glycerone phosphate from D-glucose
Step 2 of 4: glucose-6-phosphate isomerase (EC 5.3.1.9). Genes: pgi (BACT_1285, A0A086Z231)
  alpha-D-glucose 6-phosphate = beta-D-fructose 6-phosphate [RHEA:11816]
Step 4 of 4: fructose-bisphosphate aldolase (EC 4.1.2.13). Genes: BACT_1455 (A0A086Z2J8)
  beta-D-fructose 1,6-bisphosphate = D-glyceraldehyde 3-phosphate + dihydroxyacetone phosphate [RHEA:14729]

Sub-pathway: D-glyceraldehyde 3-phosphate from glycerone phosphate
Step 1 of 1: triose-phosphate isomerase (EC 5.3.1.1). Genes: tpiA (BACT_0741, A0A086Z0I9)
  D-glyceraldehyde 3-phosphate = dihydroxyacetone phosphate [RHEA:18585]

Sub-pathway: pyruvate from D-glyceraldehyde 3-phosphate
Step 2 of 5: phosphoglycerate kinase (EC 2.7.2.3). Genes: pgk (BACT_0742, A0A086Z0J0)
  (2R)-3-phosphoglycerate + ATP = (2R)-3-phospho-glyceroyl phosphate + ADP [RHEA:14801]
Step 3 of 5: phosphoglycerate mutase (2,3-diphosphoglycerate-dependent) (EC 5.4.2.11); phosphoglycerate mutase (2,3-diphosphoglycerate-independent) (EC 5.4.2.12). Genes: gpmA (BACT_0750, A0A086Z0J8), gpmA (BACT_1166, A0A086Z1R2)
  (2R)-2-phosphoglycerate = (2R)-3-phosphoglycerate [RHEA:15901]
Step 4 of 5: phosphopyruvate hydratase (EC 4.2.1.11). Genes: eno (BACT_0565, A0A086Z014)
  (2R)-2-phosphoglycerate = phosphoenolpyruvate + H2O [RHEA:10164]
Step 5 of 5: pyruvate kinase (EC 2.7.1.40). Genes: BACT_0594 (A0A086Z043)
  pyruvate + ATP = phosphoenolpyruvate + ADP + H(+) [RHEA:18157]

Pathway: glycolysis (carbohydrate degradation) in Bifidobacterium actinocoloniiforme DSM 22766.
